Peptidoglycan biosynthesis in Leucobacter viscericola

Class: Cell wall biogenesis. Proteins placed by automatic annotation (unreviewed entries).

Member: D-alanine--D-alanine ligase (EC 6.3.2.4). Genes: ddl (G7068_02360, A0A6G7XCS3)
  2 D-alanine + ATP = D-alanyl-D-alanine + ADP + phosphate + H(+) [RHEA:11224]
Member: UDP-N-acetylmuramate dehydrogenase (EC 1.3.1.98). Genes: murB (G7068_12185, A0A6G7XKG4)
  UDP-N-acetyl-alpha-D-muramate + NADP(+) = UDP-N-acetyl-3-O-(1-carboxyvinyl)-alpha-D-glucosamine + NADPH + H(+) [RHEA:12248]
Member: glutamate racemase (EC 5.1.1.3). Genes: murI (G7068_02475, A0A6G7XCU3)
  L-glutamate = D-glutamate [RHEA:12813]
Member: UDP-N-acetylmuramoyl-L-alanine--D-glutamate ligase (EC 6.3.2.9). Genes: murD (G7068_15415, A0A6G7XJ96)
  UDP-N-acetyl-alpha-D-muramoyl-L-alanine + D-glutamate + ATP = UDP-N-acetyl-alpha-D-muramoyl-L-alanyl-D-glutamate + ADP + phosphate + H(+) [RHEA:16429]
Member: UDP-N-acetylglucosamine 1-carboxyvinyltransferase (EC 2.5.1.7). Genes: murA (G7068_02375, A0A6G7XJ73)
  phosphoenolpyruvate + UDP-N-acetyl-alpha-D-glucosamine = UDP-N-acetyl-3-O-(1-carboxyvinyl)-alpha-D-glucosamine + phosphate [RHEA:18681]
Member: UDP-N-acetylmuramate--L-alanine ligase (EC 6.3.2.8). Genes: murC (G7068_15430, A0A6G7XIK1)
  UDP-N-acetyl-alpha-D-muramate + L-alanine + ATP = UDP-N-acetyl-alpha-D-muramoyl-L-alanine + ADP + phosphate + H(+) [RHEA:23372]
Member: UDP-N-acetylmuramoyl-tripeptide--D-alanyl-D-alanine ligase (EC 6.3.2.10). Genes: murF (G7068_15405, A0A6G7XJ30)
  D-alanyl-D-alanine + UDP-N-acetyl-alpha-D-muramoyl-L-alanyl-gamma-D-glutamyl-meso-2,6-diaminopimelate + ATP = UDP-N-acetyl-alpha-D-muramoyl-L-alanyl-gamma-D-glutamyl-meso-2,6-diaminopimeloyl-D-alanyl-D-alanine + ADP + phosphate + H(+) [RHEA:28374]
Member: phospho-N-acetylmuramoyl-pentapeptide-transferase (EC 2.7.8.13). Genes: mraY (G7068_15410, A0A6G7XIK9)
  UDP-N-acetyl-alpha-D-muramoyl-L-alanyl-gamma-D-glutamyl-meso-2,6-diaminopimeloyl-D-alanyl-D-alanine + di-trans,octa-cis-undecaprenyl phosphate = di-trans,octa-cis-undecaprenyl diphospho-N-acetyl-alpha-D-muramoyl-L-alanyl-D-glutamyl-meso-2,6-diaminopimeloyl-D-alanyl-D-alanine + UMP [RHEA:28386]
Member: undecaprenyldiphospho-muramoylpentapeptide beta-N-acetylglucosaminyltransferase (EC 2.4.1.227). Genes: murG (G7068_15425, A0A6G7XIR7)
  di-trans,octa-cis-undecaprenyl diphospho-N-acetyl-alpha-D-muramoyl-L-alanyl-D-glutamyl-meso-2,6-diaminopimeloyl-D-alanyl-D-alanine + UDP-N-acetyl-alpha-D-glucosamine = di-trans,octa-cis-undecaprenyl diphospho-[N-acetyl-alpha-D-glucosaminyl-(1->4)]-N-acetyl-alpha-D-muramoyl-L-alanyl-D-glutamyl-meso-2,6-diaminopimeloyl-D-alanyl-D-alanine + UDP + H(+) [RHEA:31227]
Member: lipid II isoglutaminyl synthase (glutamine-hydrolyzing) (EC 6.3.5.13); glutaminase (EC 3.5.1.2). Genes: gatD (G7068_02040, A0A6G7XJJ0)
  beta-D-GlcNAc-(1->4)-Mur2Ac(oyl-L-Ala-gamma-D-Glu-L-Lys-D-Ala-D-Ala)-di-trans,octa-cis-undecaprenyl diphosphate + L-glutamine + ATP + H2O = beta-D-GlcNAc-(1->4)-Mur2Ac(oyl-L-Ala-D-isoglutaminyl-L-Lys-D-Ala-D-Ala)-di-trans,octa-cis-undecaprenyl diphosphate + L-glutamate + ADP + phosphate + H(+) [RHEA:57928]
  L-glutamine + H2O = L-glutamate + NH4(+) [RHEA:15889]
Member: lipid II isoglutaminyl synthase (glutamine-hydrolyzing) (EC 6.3.5.13). Genes: murT (G7068_02045, A0A6G7XC27)
  beta-D-GlcNAc-(1->4)-Mur2Ac(oyl-L-Ala-gamma-D-Glu-L-Lys-D-Ala-D-Ala)-di-trans,octa-cis-undecaprenyl diphosphate + L-glutamine + ATP + H2O = beta-D-GlcNAc-(1->4)-Mur2Ac(oyl-L-Ala-D-isoglutaminyl-L-Lys-D-Ala-D-Ala)-di-trans,octa-cis-undecaprenyl diphosphate + L-glutamate + ADP + phosphate + H(+) [RHEA:57928]
  beta-D-GlcNAc-(1->4)-Mur2Ac(oyl-L-Ala-gamma-D-O-P-Glu-L-Lys-D-Ala-D-Ala)-di-trans,octa-cis-undecaprenyl diphosphate + NH4(+) = beta-D-GlcNAc-(1->4)-Mur2Ac(oyl-L-Ala-D-isoglutaminyl-L-Lys-D-Ala-D-Ala)-di-trans,octa-cis-undecaprenyl diphosphate + phosphate + H(+) [RHEA:57932]
  beta-D-GlcNAc-(1->4)-Mur2Ac(oyl-L-Ala-gamma-D-Glu-L-Lys-D-Ala-D-Ala)-di-trans,octa-cis-undecaprenyl diphosphate + ATP = beta-D-GlcNAc-(1->4)-Mur2Ac(oyl-L-Ala-gamma-D-O-P-Glu-L-Lys-D-Ala-D-Ala)-di-trans,octa-cis-undecaprenyl diphosphate + ADP [RHEA:59488]
Other members. Genes: murE (G7068_15400, A0A6G7XJ87)
